Lipid IV(A) biosynthesis in Labilithrix luteola

Class: Glycolipid biosynthesis. Proteins placed by automatic annotation (unreviewed entries).

Sub-pathway: lipid IV(A) from (3R)-3-hydroxytetradecanoyl-[acyl-carrier-protein] and UDP-N-acetyl-alpha-D-glucosamine
Step 2 of 6: UDP-3-O-acyl-N-acetylglucosamine deacetylase (EC 3.5.1.108). Genes: AKJ09_00138 (A0A0K1PK35)
  a UDP-3-O-[(3R)-3-hydroxyacyl]-N-acetyl-alpha-D-glucosamine + H2O = a UDP-3-O-[(3R)-3-hydroxyacyl]-alpha-D-glucosamine + acetate [RHEA:67816]
Step 6 of 6: tetraacyldisaccharide 4'-kinase (EC 2.7.1.130). Genes: lpxK (AKJ09_05234, A0A0K1PYG6)
  a lipid A disaccharide + ATP = a lipid IVA + ADP + H(+) [RHEA:67840]
